EMBL GEMs Geodermatophilus nigrescens DSM 45408: Murein Recycling
Organism: Geodermatophilus nigrescens DSM 45408
13 reactions and 7 genes.
The model file names no subsystems; reactions are grouped by the subsystem or pathway that their identifiers have in BiGG, VMH, KEGG or MetaCyc, so a group may be only a fragment of its pathway.

- D-Alanyl-D-alanine + H2O -> 2 D-Alanine in the cytosol. D-alanine-D-alanine dipeptidase (EC 3.4.13.22), encoded by WP_083628783.1.
- H2O + Two disacharide linked murein units, pentapeptide crosslinked tetrapeptide (A2pm->D-ala) (middle of chain) -> Two linked disacharide pentapeptide and tetrapeptide murein units (uncrosslinked, middle of chain) in the periplasm. Murein D,D-endopeptidase (murein5px4p) (periplasm), encoded by WP_083628186.1.
- H2O + Three disacharide linked murein units (tetrapeptide crosslinked tetrapeptide (A2pm->D-ala) & tetrapeptide corsslinked tetrapeptide (A2pm->D-ala)) (middle of chain) -> Three disacharide linked murein units (tetrapeptide crosslinked tetrapeptide (A2pm->D-ala), one uncrosslinked tetrapaptide) (middle of chain) in the periplasm. Murein D,D-endopeptidase (murein4px4px4p) (periplasm), encoded by WP_083628186.1.
- Three disacharide linked murein units (tetrapeptide crosslinked tetrapeptide (A2pm->D-ala), one uncrosslinked tetrapaptide) (middle of chain) -> N-Acetyl-D-glucosamine(anhydrous)N-Acetylmuramyl-tetrapeptide + Two disacharide linked murein units, tetrapeptide corsslinked tetrapeptide (A2pm->D-ala) (middle of chain) in the periplasm. Murein lytic transglycosylase (murein4px4p4p) (periplasm), encoded by WP_073418647.1.
- N-Acetyl-D-glucosamine(anhydrous)N-Acetylmuramyl-tetrapeptide + H2O -> D-Alanine + N-Acetyl-D-glucosamine(anhydrous)N-Acetylmuramyl-tripeptide in the periplasm. N-Acetyl-D-glucosamine(anhydrous)N-Acetylmuramyl-tetrapeptide L,D-carboxypeptidase (periplasmic), no gene assigned.
- N-Acetyl-D-glucosamine(anhydrous)N-Acetylmuramyl-tripeptide + H2O -> L-alanine-D-glutamate-meso-2,6-diaminoheptanedioate + N-Acetyl-D-glucosamine(anhydrous)N-Acetylmuramic acid in the periplasm. N-Acetyl-D-glucosamine(anhydrous)N-Acetylmuramyl-tripeptide amidase (periplasm), no gene assigned.
- ATP [cytosol] + H2O [cytosol] + L-alanine-D-glutamate-meso-2,6-diaminoheptanedioate [periplasm] -> L-alanine-D-glutamate-meso-2,6-diaminoheptanedioate [cytosol] + ADP [cytosol] + H+ [cytosol] + Phosphate [cytosol]. Tripeptide (LalaDgluMdap) transport via ABC system (periplasm), no gene assigned.
- L-alanine-D-glutamate-meso-2,6-diaminoheptanedioate + ATP + UDP-N-acetylmuramate -> ADP + H+ + Phosphate + UDP-N-acetylmuramoyl-L-alanyl-D-gamma-glutamyl-meso-2,6-diaminopimelate in the cytosol. UDP-N-acetylmuramate:L-alanyl-gamma-D-glutamyl-meso-diaminopimelate ligase, no gene assigned.
- H2O + Two disacharide linked murein units, tetrapeptide corsslinked tetrapeptide (A2pm->D-ala) (middle of chain) -> Two linked disacharide tetrapeptide murein units (uncrosslinked, middle of chain) in the periplasm. Murein D,D-endopeptidase (murein4px4p) (periplasm), encoded by WP_083628186.1.
- Two linked disacharide tetrapeptide murein units (uncrosslinked, middle of chain) -> 2 N-Acetyl-D-glucosamine(anhydrous)N-Acetylmuramyl-tetrapeptide in the periplasm. Murein lytic transglycosylase (murein4p4p) (periplasm), encoded by WP_073418647.1.
- H2O + Two disacharide linked murein units, pentapeptide corsslinked tripeptide (A2pm->A2pm) (middle of chain) -> Two linked disacharide pentapeptide and tripeptide murein units (uncrosslinked, middle of chain) in the periplasm. Murein L,D-endopeptidase (murein5px3p) (periplasm), encoded by WP_073419009.1 or WP_073420630.1 or WP_073421607.1 or WP_073421608.1.
- Two linked disacharide tetrapeptide and tripeptide murein units (uncrosslinked, middle of chain) -> N-Acetyl-D-glucosamine(anhydrous)N-Acetylmuramyl-tripeptide + N-Acetyl-D-glucosamine(anhydrous)N-Acetylmuramyl-tetrapeptide in the periplasm. Murein lytic transglycosylase (murein4p3p) (periplasm), encoded by WP_073418647.1.
- Two linked disacharide tripeptide murein units (uncrosslinked, middle of chain) -> 2 N-Acetyl-D-glucosamine(anhydrous)N-Acetylmuramyl-tripeptide in the periplasm. Murein lytic transglycosylase (murein3p3p) (periplasm), encoded by WP_073418647.1.